Phosphatidylglycerol biosynthesis in Nippostrongylus brasiliensis

Class: Phospholipid metabolism. Proteins placed by automatic annotation (unreviewed entries).

Sub-pathway: phosphatidylglycerol from CDP-diacylglycerol
Step 1 of 2: CDP-diacylglycerol--glycerol-3-phosphate 1-phosphatidyltransferase (EC 2.7.8.5). Genes: NBR_LOCUS785 (A0A3P7A219)
  a CDP-1,2-diacyl-sn-glycerol + sn-glycerol 3-phosphate = a 1,2-diacyl-sn-glycero-3-phospho-(1'-sn-glycero-3'-phosphate) + CMP + H(+) [RHEA:12593]
